AGORA2 Lactobacillus mali KCTC 3596 DSM 20444: Glycerophospholipid metabolism
Organism: Lactobacillus mali KCTC 3596 DSM 20444
123 reactions and 18 genes.
Reactions are grouped by the subsystem they have in other AGORA2 strains.

1. 1,3-propanediol dehydrogenase, reversible (13PPDHr), EC 1.1.1.202
   3-Hydroxypropanal + H+ + NADH <-> Propane-1,3-diol + NAD+  (cytoplasm)
   Genes: FD00_RS12010

2. 14-methyl-hexa-decanoyl-ACP[acyl-carrier-protein] transferase (AIHPDCOATA), EC 2.3.1.180
   14-methyl-hexa-decanoyl-ACP + CoA <-> acyl carrier protein + fa12coa,Anteiso-C17:0 CoA Anteisoheptadecanoyl-CoA  (cytoplasm)
   Genes: FD00_RS00515

3. 2-methylbutanoyl-CoA[acyl-carrier-protein] transferase (2MBCOATA), EC 2.3.1.180
   2-methylbutanoyl-CoA(4-) + acyl carrier protein <-> 2-methylbutanoyl-ACP,2-methylbutyryl-ACP + CoA  (cytoplasm)
   Genes: FD00_RS00515

4. 12-methyl-tetra-decanoyl-ACP[acyl-carrier-protein] transferase (AIPDCOATA), EC 2.3.1.180
   12-methyl-tetra-decanoyl-ACP + CoA <-> acyl carrier protein + fa4coa,Anteiso-C15:0 CoA Anteisopentadecanoyl-CoA  (cytoplasm)
   Genes: FD00_RS00515

5. 2-methylpropionyl-CoA[acyl-carrier-protein] transferase (IBCOATA), EC 2.3.1.180
   acyl carrier protein + isobutyryl-CoA(4-) <-> 2-methylpropionyl-ACP,isobutyryl-ACP + CoA  (cytoplasm)
   Genes: FD00_RS00515

6. 14-methyl-pentadecanoyl-ACP[acyl-carrier-protein] transferase (IHDCOATA), EC 2.3.1.180
   14-methyl-pentadecanoyl-ACP + CoA <-> acyl carrier protein + fa6coa,Iso-C16:0 CoA Isohexadecanoyl-CoA  (cytoplasm)
   Genes: FD00_RS00515

7. 15-methyl-hexa-decanoyl-ACP[acyl-carrier-protein] transferase (IHPDCOATA), EC 2.3.1.180
   15-methyl-hexa-decanoyl-ACP + CoA <-> acyl carrier protein + fa11coa, Iso-C17:0 CoA Isoheptadecanoyl-CoA  (cytoplasm)
   Genes: FD00_RS00515

8. 13-methyl-tetra-decanoyl-ACP[acyl-carrier-protein] transferase (IPDCOATA), EC 2.3.1.180
   13-methyl-tetra-decanoyl-ACP + CoA <-> acyl carrier protein + fa3coa,Iso-C15:0 CoA Isopentadecanoyl-CoA  (cytoplasm)
   Genes: FD00_RS00515

9. 12-methyl-tridecanoyl-ACP[acyl-carrier-protein] transferase (ITDCOATA), EC 2.3.1.180
   12-methyl-tridecanoyl-ACP + CoA <-> acyl carrier protein + fa1coa,Iso-C14:0 CoA Isotetradecanoyl-CoA  (cytoplasm)
   Genes: FD00_RS00515

10. 3-methylbutanoyl-CoA[acyl-carrier-protein] transferase (IVCOATA), EC 2.3.1.180
   acyl carrier protein + Isovaleryl-CoA <-> 3-methylbutanoyl-ACP,isovaleryl-ACP + CoA  (cytoplasm)
   Genes: FD00_RS00515

11. hexadecanoyl-ACP[acyl-carrier-protein] transferase (PMTCOATA), EC 2.3.1.180
   CoA + Palmitoyl-ACP (n-C16:0ACP) <-> acyl carrier protein + Palmitoyl-CoA (n-C16:0CoA)  (cytoplasm)
   Genes: FD00_RS00515

12. stearyl-ACP[acyl-carrier-protein] transferase (STCOATA), EC 2.3.1.180
   CoA + Octadecanoyl-ACP (n-C18:0ACP) <-> acyl carrier protein + Stearoyl-CoA (n-C18:0CoA)  (cytoplasm)
   Genes: FD00_RS00515

13. tetradecanoyl-ACP[acyl-carrier-protein] transferase (TDCOATA), EC 2.3.1.180
   CoA + Myristoyl-ACP (n-C14:0ACP) <-> acyl carrier protein + Tetradecanoyl-CoA (n-C14:0CoA)  (cytoplasm)
   Genes: FD00_RS00515

14. myristoyl-1-acylglycerol-3-phosphate O-acyltransferase (ACOAAGPAT140), EC 2.3.1.51
   1-tetradecanoyl-sn-glycerol 3-phosphate + Tetradecanoyl-CoA (n-C14:0CoA) -> CoA + 1,2-ditetradecanoyl-sn-glycerol 3-phosphate  (cytoplasm)
   Genes: FD00_RS02445

15. CDP-diacylglycerol synthetase (n-C14:0) (DASYN140), EC 2.7.7.41
   CTP + H+ + 1,2-ditetradecanoyl-sn-glycerol 3-phosphate -> CDP-1,2-ditetradecanoylglycerol + Diphosphate  (cytoplasm)
   Genes: FD00_RS02400

16. Phosphatidylglycerol synthase (n-C14:0) (PGSA140), EC 2.7.8.5
   CDP-1,2-ditetradecanoylglycerol + Glycerol 3-phosphate -> CMP + H+ + Phosphatidylglycerophosphate (ditetradecanoyl, n-C14:0)  (cytoplasm)
   Genes: FD00_RS00270

17. phosphatidylglycerol phosphate phosphatase (n-C14:0) (PGPP140), EC 3.1.3.27
   H2O + Phosphatidylglycerophosphate (ditetradecanoyl, n-C14:0) -> Phosphatidylglycerol (ditetradecanoyl, n-C14:0) + phosphate  (cytoplasm)
   Genes: FD00_RS04215

18. myristoyl-cardiolipin synthase (CLPNS140), EC 2.7.8.-
   2 Phosphatidylglycerol (ditetradecanoyl, n-C14:0) <-> cardiolipin (tetratetradecanoyl, n-C14:0) + Glycerol  (cytoplasm)
   Genes: FD00_RS04825

19. palmitoyl-cardiolipin synthase (CLPNS160), EC 2.7.8.-
   2 Phosphatidylglycerol (dihexadecanoyl, n-C16:0) <-> cardiolipin (tetrahexadecanoyl, n-C16:0) + Glycerol  (cytoplasm)
   Genes: FD00_RS04825

20. stearoyl-cardiolipin synthase (CLPNS180), EC 2.7.8.-
   2 Phosphatidylglycerol (dioctadecanoyl, n-C18:0) <-> cardiolipin (tetraoctadecanoyl, n-C18:0) + Glycerol  (cytoplasm)
   Genes: FD00_RS04825

21. anteisopentadecanoyl-cardiolipin synthase (CLPNSAI15), EC 2.7.8.-
   2 Phosphatidylglycerol (12-methyl-tetradecanoyl, anteiso-C15) <-> cardiolipin (12-methyl-tetradecanoyl, anteiso-C15) + Glycerol  (cytoplasm)
   Genes: FD00_RS04825

22. anteisoheptadecanoyl-cardiolipin synthase (CLPNSAI17), EC 2.7.8.-
   2 Phosphatidylglycerol (14-methyl-hexadecanoyl, anteiso-C17) <-> cardiolipin (14-methyl-hexadecanoyl, anteiso-C17) + Glycerol  (cytoplasm)
   Genes: FD00_RS04825

23. isotetradecanoyl-cardiolipin synthase (CLPNSI14), EC 2.7.8.-
   2 Phosphatidylglycerol (12-methyltridecanoyl, iso-C14) <-> cardiolipin (12-methyl-tridecanoyl, iso-C14) + Glycerol  (cytoplasm)
   Genes: FD00_RS04825

24. isopentadecanoyl-cardiolipin synthase (CLPNSI15), EC 2.7.8.-
   2 Phosphatidylglycerol (13-methyltetradecanoyl, iso-C15) <-> cardiolipin (13-methyl-tetradecanoyl, iso-C15) + Glycerol  (cytoplasm)
   Genes: FD00_RS04825

25. isohexadecanoyl-cardiolipin synthase (CLPNSI16), EC 2.7.8.-
   2 Phosphatidylglycerol (14-methylpentadecanoyl, iso-C16) <-> cardiolipin (14-methyl-pentadecanoyl, iso-C16) + Glycerol  (cytoplasm)
   Genes: FD00_RS04825

26. isoheptadecanoyl-cardiolipin synthase (CLPNSI17), EC 2.7.8.-
   2 Phosphatidylglycerol (15-methyl-hexadecanoyl, iso-C17) <-> cardiolipin (15-methyl-hexadecanoyl, iso-C17) + Glycerol  (cytoplasm)
   Genes: FD00_RS04825

27. Glycerol Kinase (GLYK), EC 2.7.1.30
   ATP + Glycerol -> ADP + Glycerol 3-phosphate + H+  (cytoplasm)
   Genes: FD00_RS01630 or FD00_RS01535

28. glycerol-3-phosphate acyltransferase (C12:0) (G3PAT120), EC 2.3.1.15
   Dodecanoyl-ACP (n-C12:0ACP) + Glycerol 3-phosphate -> 1-acyl-sn-glycerol 3-phosphate(2-) + acyl carrier protein  (cytoplasm)
   Genes: FD00_RS07575 and FD00_RS09215

29. 1-tetradecanoyl-sn-glycerol 3-phosphate O-acyltransferase (n-C12:0) (AGPAT120), EC 2.3.1.51
   1-acyl-sn-glycerol 3-phosphate(2-) + Dodecanoyl-ACP (n-C12:0ACP) -> acyl carrier protein + 1,2-didodecanoyl-sn-glycerol 3-phosphate  (cytoplasm)
   Genes: FD00_RS02445

30. CDP-diacylglycerol synthetase (n-C12:0) (DASYN120), EC 2.7.7.41
   CTP + H+ + 1,2-didodecanoyl-sn-glycerol 3-phosphate -> CDP-1,2-didodecanoylglycerol + Diphosphate  (cytoplasm)
   Genes: FD00_RS02400

31. Phosphatidylglycerol synthase (n-C12:0) (PGSA120), EC 2.7.8.5
   CDP-1,2-didodecanoylglycerol + Glycerol 3-phosphate -> CMP + H+ + Phosphatidylglycerophosphate (didodecanoyl, n-C12:0)  (cytoplasm)
   Genes: FD00_RS00270

32. phosphatidylglycerol phosphate phosphatase (n-C14:0) (PGPP120), EC 3.1.3.27
   H2O + Phosphatidylglycerophosphate (didodecanoyl, n-C12:0) -> Phosphatidylglycerol (didodecanoyl, n-C12:0) + phosphate  (cytoplasm)
   Genes: FD00_RS04215

33. glycerol-3-phosphate acyltransferase (C14:0) (G3PAT140), EC 2.3.1.15
   Glycerol 3-phosphate + Myristoyl-ACP (n-C14:0ACP) -> 1-tetradecanoyl-sn-glycerol 3-phosphate + acyl carrier protein  (cytoplasm)
   Genes: FD00_RS07575 and FD00_RS09215

34. 1-tetradecanoyl-sn-glycerol 3-phosphate O-acyltransferase (n-C14:0) (AGPAT140), EC 2.3.1.51
   1-tetradecanoyl-sn-glycerol 3-phosphate + Myristoyl-ACP (n-C14:0ACP) -> acyl carrier protein + 1,2-ditetradecanoyl-sn-glycerol 3-phosphate  (cytoplasm)
   Genes: FD00_RS02445

35. glycerol-3-phosphate acyltransferase (C14:1) (G3PAT141), EC 2.3.1.15
   Glycerol 3-phosphate + cis-tetradec-7-enoyl-[acyl-carrier protein] (n-C14:1) -> 1-tetradec-7-enoyl-sn-glycerol 3-phosphate + acyl carrier protein  (cytoplasm)
   Genes: FD00_RS07575 and FD00_RS09215

36. 1-tetradec-7-enoyl-sn-glycerol 3-phosphate O-acyltransferase (n-C14:1) (AGPAT141), EC 2.3.1.51
   1-tetradec-7-enoyl-sn-glycerol 3-phosphate + cis-tetradec-7-enoyl-[acyl-carrier protein] (n-C14:1) -> acyl carrier protein + 1,2-ditetradec-7-enoyl-sn-glycerol 3-phosphate  (cytoplasm)
   Genes: FD00_RS02445

37. CDP-diacylglycerol synthetase (n-C14:1) (DASYN141), EC 2.7.7.41
   CTP + H+ + 1,2-ditetradec-7-enoyl-sn-glycerol 3-phosphate -> CDP-1,2-ditetradec-7-enoylglycerol + Diphosphate  (cytoplasm)
   Genes: FD00_RS02400

38. Phosphatidylglycerol synthase (n-C14:1) (PGSA141), EC 2.7.8.5
   CDP-1,2-ditetradec-7-enoylglycerol + Glycerol 3-phosphate -> CMP + H+ + Phosphatidylglycerophosphate (ditetradec-7-enoyl, n-C14:1)  (cytoplasm)
   Genes: FD00_RS00270

39. phosphatidylglycerol phosphate phosphatase (n-C14:1) (PGPP141), EC 3.1.3.27
   H2O + Phosphatidylglycerophosphate (ditetradec-7-enoyl, n-C14:1) -> Phosphatidylglycerol (ditetradec-7-enoyl, n-C14:1) + phosphate  (cytoplasm)
   Genes: FD00_RS04215

40. glycerol-3-phosphate acyltransferase (C16:0) (G3PAT160), EC 2.3.1.15
   Glycerol 3-phosphate + Palmitoyl-ACP (n-C16:0ACP) -> 1-hexadecanoyl-sn-glycerol 3-phosphate + acyl carrier protein  (cytoplasm)
   Genes: FD00_RS07575 and FD00_RS09215

41. palmitoyl-1-acylglycerol-3-phosphate O-acyltransferase (ACOAAGPAT160), EC 2.3.1.51
   1-hexadecanoyl-sn-glycerol 3-phosphate + Palmitoyl-CoA (n-C16:0CoA) -> CoA + 1,2-dihexadecanoyl-sn-glycerol 3-phosphate  (cytoplasm)
   Genes: FD00_RS02445

42. CDP-diacylglycerol synthetase (n-C16:0) (DASYN160), EC 2.7.7.41
   CTP + H+ + 1,2-dihexadecanoyl-sn-glycerol 3-phosphate -> CDP-1,2-dihexadecanoylglycerol + Diphosphate  (cytoplasm)
   Genes: FD00_RS02400

43. Phosphatidylglycerol synthase (n-C16:0) (PGSA160), EC 2.7.8.5
   CDP-1,2-dihexadecanoylglycerol + Glycerol 3-phosphate -> CMP + H+ + Phosphatidylglycerophosphate (dihexadecanoyl, n-C16:0)  (cytoplasm)
   Genes: FD00_RS00270

44. phosphatidylglycerol phosphate phosphatase (n-C16:0) (PGPP160), EC 3.1.3.27
   H2O + Phosphatidylglycerophosphate (dihexadecanoyl, n-C16:0) -> Phosphatidylglycerol (dihexadecanoyl, n-C16:0) + phosphate  (cytoplasm)
   Genes: FD00_RS04215

45. 1-hexadecanoyl-sn-glycerol 3-phosphate O-acyltransferase (n-C16:0) (AGPAT160), EC 2.3.1.51
   1-hexadecanoyl-sn-glycerol 3-phosphate + Palmitoyl-ACP (n-C16:0ACP) -> acyl carrier protein + 1,2-dihexadecanoyl-sn-glycerol 3-phosphate  (cytoplasm)
   Genes: FD00_RS02445

46. glycerol-3-phosphate acyltransferase (C16:1) (G3PAT161), EC 2.3.1.15
   Glycerol 3-phosphate + cis-hexadec-9-enoyl-[acyl-carrier protein] (n-C16:1) -> 1-hexadec-9-enoyl-sn-glycerol 3-phosphate + acyl carrier protein  (cytoplasm)
   Genes: FD00_RS09215 and FD00_RS07575

47. 1-hexadec-7-enoyl-sn-glycerol 3-phosphate O-acyltransferase (n-C16:1) (AGPAT161), EC 2.3.1.51
   1-hexadec-9-enoyl-sn-glycerol 3-phosphate + cis-hexadec-9-enoyl-[acyl-carrier protein] (n-C16:1) -> acyl carrier protein + 1,2-dihexadec-9-enoyl-sn-glycerol 3-phosphate  (cytoplasm)
   Genes: FD00_RS02445

48. CDP-diacylglycerol synthetase (n-C16:1) (DASYN161), EC 2.7.7.41
   CTP + H+ + 1,2-dihexadec-9-enoyl-sn-glycerol 3-phosphate -> CDP-1,2-dihexadec-9-enoylglycerol + Diphosphate  (cytoplasm)
   Genes: FD00_RS02400

49. Phosphatidylglycerol synthase (n-C16:1) (PGSA161), EC 2.7.8.5
   CDP-1,2-dihexadec-9-enoylglycerol + Glycerol 3-phosphate -> CMP + H+ + Phosphatidylglycerophosphate (dihexadec-9-enoyl, n-C16:1)  (cytoplasm)
   Genes: FD00_RS00270

50. phosphatidylglycerol phosphate phosphatase (n-C16:1) (PGPP161), EC 3.1.3.27
   H2O + Phosphatidylglycerophosphate (dihexadec-9-enoyl, n-C16:1) -> Phosphatidylglycerol (dihexadec-9-enoyl, n-C16:1) + phosphate  (cytoplasm)
   Genes: FD00_RS04215

51. glycerol-3-phosphate acyltransferase (C18:0) (G3PAT180), EC 2.3.1.15
   Glycerol 3-phosphate + Octadecanoyl-ACP (n-C18:0ACP) -> 1-octadecanoyl-sn-glycerol 3-phosphate + acyl carrier protein  (cytoplasm)
   Genes: FD00_RS09215 and FD00_RS07575

52. stearoyl-1-acylglycerol-3-phosphate O-acyltransferase (ACOAAGPAT180), EC 2.3.1.51
   1-octadecanoyl-sn-glycerol 3-phosphate + Stearoyl-CoA (n-C18:0CoA) -> CoA + 1,2-dioctadecanoyl-sn-glycerol 3-phosphate  (cytoplasm)
   Genes: FD00_RS02445

53. CDP-diacylglycerol synthetase (n-C18:0) (DASYN180), EC 2.7.7.41
   CTP + H+ + 1,2-dioctadecanoyl-sn-glycerol 3-phosphate -> CDP-1,2-dioctadecanoylglycerol + Diphosphate  (cytoplasm)
   Genes: FD00_RS02400

54. Phosphatidylglycerol synthase (n-C18:0) (PGSA180), EC 2.7.8.5
   CDP-1,2-dioctadecanoylglycerol + Glycerol 3-phosphate -> CMP + H+ + Phosphatidylglycerophosphate (dioctadecanoyl, n-C18:0)  (cytoplasm)
   Genes: FD00_RS00270

55. phosphatidylglycerol phosphate phosphatase (n-C18:0) (PGPP180), EC 3.1.3.27
   H2O + Phosphatidylglycerophosphate (dioctadecanoyl, n-C18:0) -> Phosphatidylglycerol (dioctadecanoyl, n-C18:0) + phosphate  (cytoplasm)
   Genes: FD00_RS04215

56. Phosphatidylserine syntase (n-C18:0) (PSSA180), EC 2.7.8.8
   CDP-1,2-dioctadecanoylglycerol + L-serine -> CMP + H+ + phosphatidylserine (dioctadecanoyl, n-C18:0)  (cytoplasm)

57. Phosphatidylserine decarboxylase (n-C18:0) (PSD180), EC 4.1.1.65
   H+ + phosphatidylserine (dioctadecanoyl, n-C18:0) -> CO2 + phosphatidylethanolamine (dioctadecanoyl, n-C18:0)  (cytoplasm)

58. 1-octadecanoyl-sn-glycerol 3-phosphate O-acyltransferase (n-C18:0) (AGPAT180), EC 2.3.1.51
   1-octadecanoyl-sn-glycerol 3-phosphate + Octadecanoyl-ACP (n-C18:0ACP) -> acyl carrier protein + 1,2-dioctadecanoyl-sn-glycerol 3-phosphate  (cytoplasm)
   Genes: FD00_RS02445

59. glycerol-3-phosphate acyltransferase (C18:1) (G3PAT181), EC 2.3.1.15
   Glycerol 3-phosphate + cis-octadec-11-enoyl-[acyl-carrier protein] (n-C18:1) -> 1-octadec-11-enoyl-sn-glycerol 3-phosphate + acyl carrier protein  (cytoplasm)
   Genes: FD00_RS09215 and FD00_RS07575

60. 1-octadec-7-enoyl-sn-glycerol 3-phosphate O-acyltransferase (n-C18:1) (AGPAT181), EC 2.3.1.51
   1-octadec-11-enoyl-sn-glycerol 3-phosphate + cis-octadec-11-enoyl-[acyl-carrier protein] (n-C18:1) -> acyl carrier protein + 1,2-dioctadec-11-enoyl-sn-glycerol 3-phosphate  (cytoplasm)
   Genes: FD00_RS02445

61. CDP-diacylglycerol synthetase (n-C18:1) (DASYN181), EC 2.7.7.41
   CTP + H+ + 1,2-dioctadec-11-enoyl-sn-glycerol 3-phosphate -> CDP-1,2-dioctadec-11-enoylglycerol + Diphosphate  (cytoplasm)
   Genes: FD00_RS02400

62. Phosphatidylglycerol synthase (n-C18:1) (PGSA181), EC 2.7.8.5
   CDP-1,2-dioctadec-11-enoylglycerol + Glycerol 3-phosphate -> CMP + H+ + Phosphatidylglycerophosphate (dioctadec-11-enoyl, n-C18:1)  (cytoplasm)
   Genes: FD00_RS00270

63. phosphatidylglycerol phosphate phosphatase (n-C18:1) (PGPP181), EC 3.1.3.27
   H2O + Phosphatidylglycerophosphate (dioctadec-11-enoyl, n-C18:1) -> Phosphatidylglycerol (dioctadec-11-enoyl, n-C18:1) + phosphate  (cytoplasm)
   Genes: FD00_RS04215

64. anteisopentadecanoyl-glycerol-3-phosphate O-acyltransferase (G3PATAI15), EC 2.3.1.15
   fa4coa,Anteiso-C15:0 CoA Anteisopentadecanoyl-CoA + Glycerol 3-phosphate + H+ -> 1-anteisopentadecanoyl-sn-glycerol 3-phosphate (12-methyl-tetradecanoyl, anteiso-C15) + CoA  (cytoplasm)
   Genes: FD00_RS07575 and FD00_RS09215

65. anteisopentadecanoyl-1-acylglycerol-3-phosphate O-acyltransferase (ACOAAGPATAI15), EC 2.3.1.51
   1-anteisopentadecanoyl-sn-glycerol 3-phosphate (12-methyl-tetradecanoyl, anteiso-C15) + fa4coa,Anteiso-C15:0 CoA Anteisopentadecanoyl-CoA -> CoA + H+ + 1,2-dianteisopentadecanoyl-sn-glycerol 3-phosphate (12-methyl-tetradecanoyl, anteiso-C15)  (cytoplasm)
   Genes: FD00_RS02445

66. anteisopentadecanoyl-phosphatidate cytidylyltransferase (DASYNAI15), EC 2.7.7.41
   CTP + H+ + 1,2-dianteisopentadecanoyl-sn-glycerol 3-phosphate (12-methyl-tetradecanoyl, anteiso-C15) -> CDP-1,2-dianteisopentadecanoylglycerol (12-methyl-tetradecanoyl, anteiso-C15) + Diphosphate  (cytoplasm)
   Genes: FD00_RS02400

67. anteisopentadecanoyl-CDPdiacylglycerolsn-glycerol-3-phosphate 3-phosphatidyltransferase (PGSAAI15), EC 2.7.8.5
   CDP-1,2-dianteisopentadecanoylglycerol (12-methyl-tetradecanoyl, anteiso-C15) + Glycerol 3-phosphate -> CMP + H+ + Phosphatidylglycerophosphate (12-methyl-tetradecanoyl, anteiso-C15)  (cytoplasm)
   Genes: FD00_RS00270

68. anteisopentadecanoyl-Phosphatidylglycerophosphate phosphohydrolase (PGPPAI15), EC 3.1.3.27
   H2O + Phosphatidylglycerophosphate (12-methyl-tetradecanoyl, anteiso-C15) -> Phosphatidylglycerol (12-methyl-tetradecanoyl, anteiso-C15) + phosphate  (cytoplasm)
   Genes: FD00_RS04215

69. anteisoheptadecanoyl-glycerol-3-phosphate O-acyltransferase (G3PATAI17), EC 2.3.1.15
   fa12coa,Anteiso-C17:0 CoA Anteisoheptadecanoyl-CoA + Glycerol 3-phosphate -> 1-anteisoheptadecanoyl-sn-glycerol 3-phosphate (14-methyl-hexadecanoyl, anteiso-C17) + CoA  (cytoplasm)
   Genes: FD00_RS09215 and FD00_RS07575

70. anteisoheptadecanoyl-1-acylglycerol-3-phosphate O-acyltransferase (ACOAAGPATAI17), EC 2.3.1.51
   1-anteisoheptadecanoyl-sn-glycerol 3-phosphate (14-methyl-hexadecanoyl, anteiso-C17) + fa12coa,Anteiso-C17:0 CoA Anteisoheptadecanoyl-CoA -> CoA + 1,2-dianteisoheptadecanoyl-sn-glycerol 3-phosphate (14-methyl-hexadecanoyl, anteiso-C17)  (cytoplasm)
   Genes: FD00_RS02445

71. anteisoheptadecanoyl-phosphatidate cytidylyltransferase (DASYNAI17), EC 2.7.7.41
   CTP + H+ + 1,2-dianteisoheptadecanoyl-sn-glycerol 3-phosphate (14-methyl-hexadecanoyl, anteiso-C17) -> CDP-1,2-dianteisoheptadecanoylglycerol (14-methyl-hexadecanoyl, anteiso-C17) + Diphosphate  (cytoplasm)
   Genes: FD00_RS02400

72. anteisoheptadecanoyl-CDPdiacylglycerolsn-glycerol-3-phosphate 3-phosphatidyltransferase (PGSAAI17), EC 2.7.8.5
   CDP-1,2-dianteisoheptadecanoylglycerol (14-methyl-hexadecanoyl, anteiso-C17) + Glycerol 3-phosphate -> CMP + H+ + Phosphatidylglycerophosphate (14-methyl-hexadecanoyl, anteiso-C17)  (cytoplasm)
   Genes: FD00_RS00270

73. anteisoheptadecanoyl-Phosphatidylglycerophosphate phosphohydrolase (PGPPAI17), EC 3.1.3.27
   H2O + Phosphatidylglycerophosphate (14-methyl-hexadecanoyl, anteiso-C17) -> Phosphatidylglycerol (14-methyl-hexadecanoyl, anteiso-C17) + phosphate  (cytoplasm)
   Genes: FD00_RS04215

74. anteisoheptadecanoyl-CDPdiacylglycerol-serine O-phosphatidyltransferase (PSSAAI17), EC 2.7.8.8
   CDP-1,2-dianteisoheptadecanoylglycerol (14-methyl-hexadecanoyl, anteiso-C17) + L-serine -> CMP + H+ + Phosphatidylserine (14-methyl-hexadecanoyl, anteiso-C17)  (cytoplasm)

75. anteisoheptadecanoyl-phosphatidylserine decarboxylase (PSDAI17), EC 4.1.1.65
   H+ + Phosphatidylserine (14-methyl-hexadecanoyl, anteiso-C17) -> CO2 + Phosphatidylethanolamine (14-methyl-hexadecanoyl, anteiso-C17)  (cytoplasm)

76. isotetradecanoyl-glycerol-3-phosphate O-acyltransferase (G3PATI14), EC 2.3.1.15
   Glycerol 3-phosphate + H+ + fa1coa,Iso-C14:0 CoA Isotetradecanoyl-CoA -> 1-isotetradecanoyl-sn-glycerol 3-phosphate (12-methyl-tridecanoyl, iso-C14) + CoA  (cytoplasm)
   Genes: FD00_RS09215 and FD00_RS07575

77. isotetradecanoyl-1-acylglycerol-3-phosphate O-acyltransferase (ACOAAGPATI14), EC 2.3.1.51
   1-isotetradecanoyl-sn-glycerol 3-phosphate (12-methyl-tridecanoyl, iso-C14) + fa1coa,Iso-C14:0 CoA Isotetradecanoyl-CoA -> CoA + H+ + 1,2-diisotetradecanoyl-sn-glycerol 3-phosphate (12-methyl-tridecanoyl, iso-C14)  (cytoplasm)
   Genes: FD00_RS02445

78. isotetradecanoyl-phosphatidate cytidylyltransferase (DASYNI14), EC 2.7.7.41
   CTP + H+ + 1,2-diisotetradecanoyl-sn-glycerol 3-phosphate (12-methyl-tridecanoyl, iso-C14) -> CDP-1,2-diisotetradecanoylglycerol (12-methyl-tridecanoyl, iso-C14) + Diphosphate  (cytoplasm)
   Genes: FD00_RS02400

79. isotetradecanoyl-CDPdiacylglycerolsn-glycerol-3-phosphate 3-phosphatidyltransferase (PGSAI14), EC 2.7.8.5
   CDP-1,2-diisotetradecanoylglycerol (12-methyl-tridecanoyl, iso-C14) + Glycerol 3-phosphate -> CMP + H+ + Phosphatidylglycerophosphate (12-methyltridecanoyl, iso-C14)  (cytoplasm)
   Genes: FD00_RS00270

80. isotetradecanoyl-Phosphatidylglycerophosphate phosphohydrolase (PGPPI14), EC 3.1.3.27
   H2O + Phosphatidylglycerophosphate (12-methyltridecanoyl, iso-C14) -> Phosphatidylglycerol (12-methyltridecanoyl, iso-C14) + phosphate  (cytoplasm)
   Genes: FD00_RS04215

81. isopentadecanoyl-glycerol-3-phosphate O-acyltransferase (G3PATI15), EC 2.3.1.15
   Glycerol 3-phosphate + H+ + fa3coa,Iso-C15:0 CoA Isopentadecanoyl-CoA -> 1-isopentadecanoyl-sn-glycerol 3-phosphate (13-methyl-tetradecanoyl, iso-C15) + CoA  (cytoplasm)
   Genes: FD00_RS07575 and FD00_RS09215

82. isopentadecanoyl-1-acylglycerol-3-phosphate O-acyltransferase (ACOAAGPATI15), EC 2.3.1.51
   1-isopentadecanoyl-sn-glycerol 3-phosphate (13-methyl-tetradecanoyl, iso-C15) + fa3coa,Iso-C15:0 CoA Isopentadecanoyl-CoA -> CoA + H+ + 1,2-diisopentadecanoyl-sn-glycerol 3-phosphate (13-methyl-tetradecanoyl, iso-C15)  (cytoplasm)
   Genes: FD00_RS02445

83. isopentadecanoyl-phosphatidate cytidylyltransferase (DASYNI15), EC 2.7.7.41
   CTP + H+ + 1,2-diisopentadecanoyl-sn-glycerol 3-phosphate (13-methyl-tetradecanoyl, iso-C15) -> CDP-1,2-diisopentadecanoylglycerol (13-methyl-tetradecanoyl, iso-C15) + Diphosphate  (cytoplasm)
   Genes: FD00_RS02400

84. isopentadecanoyl-CDPdiacylglycerolsn-glycerol-3-phosphate 3-phosphatidyltransferase (PGSAI15), EC 2.7.8.5
   CDP-1,2-diisopentadecanoylglycerol (13-methyl-tetradecanoyl, iso-C15) + Glycerol 3-phosphate -> CMP + H+ + Phosphatidylglycerophosphate (13-methyltetradecanoyl, iso-C15)  (cytoplasm)
   Genes: FD00_RS00270

85. isopentadecanoyl-Phosphatidylglycerophosphate phosphohydrolase (PGPPI15), EC 3.1.3.27
   H2O + Phosphatidylglycerophosphate (13-methyltetradecanoyl, iso-C15) -> Phosphatidylglycerol (13-methyltetradecanoyl, iso-C15) + phosphate  (cytoplasm)
   Genes: FD00_RS04215

86. isohexadecanoyl-glycerol-3-phosphate O-acyltransferase (G3PATI16), EC 2.3.1.15
   Glycerol 3-phosphate + H+ + fa6coa,Iso-C16:0 CoA Isohexadecanoyl-CoA -> 1-isohexadecanoyl-sn-glycerol 3-phosphate (14-methyl-pentadecanoyl, iso-C16) + CoA  (cytoplasm)
   Genes: FD00_RS07575 and FD00_RS09215

87. isohexadecanoyl-1-acylglycerol-3-phosphate O-acyltransferase (ACOAAGPATI16), EC 2.3.1.51
   1-isohexadecanoyl-sn-glycerol 3-phosphate (14-methyl-pentadecanoyl, iso-C16) + fa6coa,Iso-C16:0 CoA Isohexadecanoyl-CoA -> CoA + H+ + 1,2-diisohexadecanoyl-sn-glycerol 3-phosphate (14-methyl-pentadecanoyl, iso-C16)  (cytoplasm)
   Genes: FD00_RS02445

88. isohexadecanoyl-phosphatidate cytidylyltransferase (DASYNI16), EC 2.7.7.41
   CTP + H+ + 1,2-diisohexadecanoyl-sn-glycerol 3-phosphate (14-methyl-pentadecanoyl, iso-C16) -> CDP-1,2-diisohexadecanoylglycerol (14-methyl-pentadecanoyl, iso-C16) + Diphosphate  (cytoplasm)
   Genes: FD00_RS02400

89. isohexadecanoyl-CDPdiacylglycerolsn-glycerol-3-phosphate 3-phosphatidyltransferase (PGSAI16), EC 2.7.8.5
   CDP-1,2-diisohexadecanoylglycerol (14-methyl-pentadecanoyl, iso-C16) + Glycerol 3-phosphate -> CMP + H+ + Phosphatidylglycerophosphate (14-methylpentadecanoyl, iso-C16)  (cytoplasm)
   Genes: FD00_RS00270

90. isohexadecanoyl-Phosphatidylglycerophosphate phosphohydrolase (PGPPI16), EC 3.1.3.27
   H2O + Phosphatidylglycerophosphate (14-methylpentadecanoyl, iso-C16) -> Phosphatidylglycerol (14-methylpentadecanoyl, iso-C16) + phosphate  (cytoplasm)
   Genes: FD00_RS04215

91. isoheptadecanoyl-glycerol-3-phosphate O-acyltransferase (G3PATI17), EC 2.3.1.15
   Glycerol 3-phosphate + fa11coa, Iso-C17:0 CoA Isoheptadecanoyl-CoA -> 1-isoheptadecanoyl-sn-glycerol 3-phosphate (15-methyl-hexadecanoyl, iso-C17) + CoA  (cytoplasm)
   Genes: FD00_RS09215 and FD00_RS07575

92. isoheptadecanoyl-1-acylglycerol-3-phosphate O-acyltransferase (ACOAAGPATI17), EC 2.3.1.51
   1-isoheptadecanoyl-sn-glycerol 3-phosphate (15-methyl-hexadecanoyl, iso-C17) + fa11coa, Iso-C17:0 CoA Isoheptadecanoyl-CoA -> CoA + 1,2-diisoheptadecanoyl-sn-glycerol 3-phosphate (15-methyl-hexadecanoyl, iso-C17)  (cytoplasm)
   Genes: FD00_RS02445

93. isoheptadecanoyl-phosphatidate cytidylyltransferase (DASYNI17), EC 2.7.7.41
   CTP + H+ + 1,2-diisoheptadecanoyl-sn-glycerol 3-phosphate (15-methyl-hexadecanoyl, iso-C17) -> CDP-1,2-diisoheptadecanoylglycerol (15-methyl-hexadecanoyl, iso-C17) + Diphosphate  (cytoplasm)
   Genes: FD00_RS02400

94. isoheptadecanoyl-CDPdiacylglycerolsn-glycerol-3-phosphate 3-phosphatidyltransferase (PGSAI17), EC 2.7.8.5
   CDP-1,2-diisoheptadecanoylglycerol (15-methyl-hexadecanoyl, iso-C17) + Glycerol 3-phosphate -> CMP + H+ + Phosphatidylglycerophosphate (15-methyl-hexadecanoyl, iso-C17)  (cytoplasm)
   Genes: FD00_RS00270

95. isoheptadecanoyl-Phosphatidylglycerophosphate phosphohydrolase (PGPPI17), EC 3.1.3.27
   H2O + Phosphatidylglycerophosphate (15-methyl-hexadecanoyl, iso-C17) -> Phosphatidylglycerol (15-methyl-hexadecanoyl, iso-C17) + phosphate  (cytoplasm)
   Genes: FD00_RS04215

96. isoheptadecanoyl-CDPdiacylglycerol-serine O-phosphatidyltransferase (PSSAI17), EC 2.7.8.8
   CDP-1,2-diisoheptadecanoylglycerol (15-methyl-hexadecanoyl, iso-C17) + L-serine -> CMP + H+ + Phosphatidylserine (15-methyl-hexadecanoyl, iso-C17)  (cytoplasm)

97. isoheptadecanoyl-phosphatidylserine decarboxylase (PSDI17), EC 4.1.1.65
   H+ + Phosphatidylserine (15-methyl-hexadecanoyl, iso-C17) -> CO2 + Phosphatidylethanolamine (15-methyl-hexadecanoyl, iso-C17)  (cytoplasm)

98. glycerol-3-phosphate cytidylyltransferase (G3PCT), EC 2.7.7.39
   CTP + Glycerol 3-phosphate + H+ -> CDPglycerol + Diphosphate  (cytoplasm)

99. Glycerol-3-Phosphate Dehydrogenase (NAD) (G3PD1), EC 1.1.1.94
   Glycerol 3-phosphate + NAD+ <-> Dihydroxyacetone phosphate + H+ + NADH  (cytoplasm)
   Genes: FD00_RS07020

100. Alkaline Phosphatase (ALKP), EC 3.1.3.1
   Dihydroxyacetone phosphate + H2O -> glycerone + phosphate  (cytoplasm)
   Genes: FD00_RS10475

101. glycerol-3-phosphate dehydrogenase (NADP) (G3PD2), EC 1.1.1.94
   Glycerol 3-phosphate + NADP+ -> Dihydroxyacetone phosphate + H+ + NADPH  (cytoplasm)
   Genes: FD00_RS07020

102. glycerol-3-phosphate dehydrogenase (ubiquinone-8) (G3PD5), EC 1.1.99.5
   Glycerol 3-phosphate + Ubiquinone-8 -> Dihydroxyacetone phosphate + Ubiquinol-8  (cytoplasm)
   Genes: FD00_RS01530

103. glycerol-3-phosphate dehydrogenase (menaquinone-8) (G3PD6), EC 1.1.99.5
   Glycerol 3-phosphate + Menaquinone 8 -> Dihydroxyacetone phosphate + Menaquinol 8  (cytoplasm)
   Genes: FD00_RS01530

104. glycerol-3-phosphate dehydrogenase (demethylmenaquinone-8) (G3PD7), EC 1.1.99.5
   2-Demethylmenaquinone 8 + Glycerol 3-phosphate -> 2-Demethylmenaquinol 8 + Dihydroxyacetone phosphate  (cytoplasm)
   Genes: FD00_RS01530

105. glycerol 3 phosphate dehydrogenase FAD (G3PD8), EC 1.1.5.3
   FAD + Glycerol 3-phosphate -> Dihydroxyacetone phosphate + FADH2  (cytoplasm)
   Genes: FD00_RS01530

106. glycerol 3 phosphate oxidase (G3PO), EC 1.1.3.21
   Glycerol 3-phosphate + O2 -> Dihydroxyacetone phosphate + Hydrogen peroxide  (cytoplasm)
   Genes: FD00_RS01620

107. apolipoprotein N acyl transferase (APAT), EC 2.3.1.-
   Acetyl-CoA + H2O + 2,3,4,5-Tetrahydrodipicolinate <-> N Acetyl L 2 amino 6 oxopimelate + CoA  (cytoplasm)
   Genes: FD00_RS05515

108. diacylglycerol kinase (n-C12:0) (DAGK120), EC 2.7.1.107
   1,2-Diacyl-sn-glycerol (didodecanoyl, n-C12:0) + ATP -> ADP + H+ + 1,2-didodecanoyl-sn-glycerol 3-phosphate  (cytoplasm)
   Genes: FD00_RS11150

109. diacylglycerol kinase (n-C14:0) (DAGK140), EC 2.7.1.107
   1,2-Diacyl-sn-glycerol (ditetradecanoyl, n-C14:0) + ATP -> ADP + H+ + 1,2-ditetradecanoyl-sn-glycerol 3-phosphate  (cytoplasm)
   Genes: FD00_RS11150

110. diacylglycerol kinase (n-C14:1) (DAGK141), EC 2.7.1.107
   1,2-Diacyl-sn-glycerol (ditetradec-7-enoyl, n-C14:1) + ATP -> ADP + H+ + 1,2-ditetradec-7-enoyl-sn-glycerol 3-phosphate  (cytoplasm)
   Genes: FD00_RS11150

111. diacylglycerol kinase (n-C16:0) (DAGK160), EC 2.7.1.107
   1,2-Diacyl-sn-glycerol (dihexadecanoyl, n-C16:0) + ATP -> ADP + H+ + 1,2-dihexadecanoyl-sn-glycerol 3-phosphate  (cytoplasm)
   Genes: FD00_RS11150

112. diacylglycerol kinase (n-C16:1) (DAGK161), EC 2.7.1.107
   1,2-Diacyl-sn-glycerol (dihexadec-9-enoyl, n-C16:1) + ATP -> ADP + H+ + 1,2-dihexadec-9-enoyl-sn-glycerol 3-phosphate  (cytoplasm)
   Genes: FD00_RS11150

113. diacylglycerol kinase (n-C18:0) (DAGK180), EC 2.7.1.107
   1,2-Diacyl-sn-glycerol (dioctadecanoyl, n-C18:0) + ATP -> ADP + H+ + 1,2-dioctadecanoyl-sn-glycerol 3-phosphate  (cytoplasm)
   Genes: FD00_RS11150

114. diacylglycerol kinase (n-C18:1) (DAGK181), EC 2.7.1.107
   1,2-Diacyl-sn-glycerol (dioctadec-11-enoyl, n-C18:1) + ATP -> ADP + H+ + 1,2-dioctadec-11-enoyl-sn-glycerol 3-phosphate  (cytoplasm)
   Genes: FD00_RS11150

115. Glycerophosphodiester Phosphodiesterase (Glycerophosphocholine) (GPDDA1), EC 3.1.4.2, 3.1.4.46
   sn-Glycero-3-phosphocholine + H2O -> Choline + Glycerol 3-phosphate + H+  (cytoplasm)
   Genes: FD00_RS01390

116. Glycerophosphodiester phosphodiesterase (Glycerophosphoethanolamine) (GPDDA2), EC 3.1.4.46
   sn-Glycero-3-phosphoethanolamine + H2O -> Ethanolamine + Glycerol 3-phosphate + H+  (cytoplasm)
   Genes: FD00_RS01390

117. Glycerophosphodiester phosphodiesterase (Glycerophosphoglycerol) (GPDDA4), EC 3.1.4.46
   Glycerophosphoglycerol + H2O -> Glycerol 3-phosphate + Glycerol + H+  (cytoplasm)
   Genes: FD00_RS01390

118. anteisoheptadecanoyl-Diacylglycerol kinase (IAHDGK), EC 2.7.1.107
   1,2-Dianteisoheptadecanoyl-sn-glycerol + ATP -> ADP + H+ + 1,2-dianteisoheptadecanoyl-sn-glycerol 3-phosphate (14-methyl-hexadecanoyl, anteiso-C17)  (cytoplasm)
   Genes: FD00_RS11150

119. anteisopentadecanoyl-Diacylglycerol kinase (IAPDGK), EC 2.7.1.107
   1,2-Dianteisopentadecanoyl-sn-glycerol + ATP -> ADP + H+ + 1,2-dianteisopentadecanoyl-sn-glycerol 3-phosphate (12-methyl-tetradecanoyl, anteiso-C15)  (cytoplasm)
   Genes: FD00_RS11150

120. isoheptadecanoyl-Diacylglycerol kinase (IHDGK), EC 2.7.1.107
   1,2-Diisoheptadecanoyl-sn-glycerol + ATP -> ADP + H+ + 1,2-diisoheptadecanoyl-sn-glycerol 3-phosphate (15-methyl-hexadecanoyl, iso-C17)  (cytoplasm)
   Genes: FD00_RS11150

121. isohexadecanoyl-Diacylglycerol kinase (IHXDGK), EC 2.7.1.107
   1,2-Diisohexadecanoyl-sn-glycerol + ATP -> ADP + H+ + 1,2-diisohexadecanoyl-sn-glycerol 3-phosphate (14-methyl-pentadecanoyl, iso-C16)  (cytoplasm)
   Genes: FD00_RS11150

122. isopentadecanoyl-Diacylglycerol kinase (IPDGK), EC 2.7.1.107
   1,2-Diisopentadecanoyl-sn-glycerol + ATP -> ADP + H+ + 1,2-diisopentadecanoyl-sn-glycerol 3-phosphate (13-methyl-tetradecanoyl, iso-C15)  (cytoplasm)
   Genes: FD00_RS11150

123. isotetradecanoyl-Diacylglycerol kinase (ITDGK), EC 2.7.1.107
   1,2-Diisotetradecanoyl-sn-glycerol + ATP -> ADP + H+ + 1,2-diisotetradecanoyl-sn-glycerol 3-phosphate (12-methyl-tridecanoyl, iso-C14)  (cytoplasm)
   Genes: FD00_RS11150